Selenocysteinyl-tRNA(Sec) biosynthesis in Linnemannia elongata AG-77

Class: Aminoacyl-tRNA biosynthesis. Proteins placed by automatic annotation (unreviewed entries).

Other members. Genes: K457DRAFT_94478 (A0A197JX19)
